A KEGG organism pathway
Organism: Sphingomonas daechungensis (Prokaryotes > Bacteria > Alphaproteobacteria > Sphingomonas)
Genes are placed on KEGG's reference pathway by orthology. The organism may not use every step.
Only part of this genome's gene assignments is listed here.

## Reactions
  Palmitoyl-CoA => Hexadecanoic acid. Palmitoyl-CoA + H2O <=> CoA + Hexadecanoic acid (R01274, EC 3.1.2.-). Catalysed by acyl-CoA thioesterase: H9L15_05645.

The pathway described above: Biosynthesis of unsaturated fatty acids - Sphingomonas daechungensis
KEGG pathway sdh01040
Class: Metabolism > Lipid metabolism
